# Protein modification > phosphorylation > AGC protein kinase superfamily > protein kinase (AGC-VII/NDR)

Organism: Acer truncatum
Source: MapMan bin assignment (PLAZA 5.0)

Genes assigned to this bin (4):
Atru.chr7.1925, Atru.chr5.1733, Atru.chr7.1639, Atru.chr4.2047

Identifier: 18.4.6.4
Parent bin: Protein modification > phosphorylation > AGC protein kinase superfamily
